XMP biosynthesis via de novo pathway in Helicobacter bilis ATCC 43879

Class: Purine metabolism. Proteins placed by automatic annotation (unreviewed entries).

Sub-pathway: XMP from IMP
Step 1 of 1: IMP dehydrogenase (EC 1.1.1.205). Genes: guaB (HRAG_01404, C3XH58)
  IMP + NAD(+) + H2O = XMP + NADH + H(+) [RHEA:11708]
